Pathway: Endocytosis - Encephalitozoon cuniculi
KEGG pathway ecu04144
Organism: Encephalitozoon cuniculi (Eukaryotes > Fungi > Fungi incertae sedis > Microsporidia)
Derived from the reference map by orthology, which does not show that the pathway is active here.
Class: Cellular Processes > Transport and catabolism

## Genes
- ECU03_0330: uncharacterized protein [K00889; EC 2.7.1.68]
- ECU11_1180: phospholipase D [K01115; EC 3.1.4.4]
- ECU03_0520: heat shock protein 70 [K03283]
- ECU02_0100: hsp70-like protein [K03283]
- ECU10_0350: Rho GTPase [K04513]
- ECU06_1460: uncharacterized protein [K12479]
- ECU04_0680: uncharacterized protein [K07904]
- ECU03_1560: Rho-like GTPase [K04393]
- ECU08_1690: uncharacterized protein [K12493]
